EMBL GEMs Acidovorax soli DSM 25157: Nucleotide Salvage Pathway
Organism: Acidovorax soli DSM 25157
90 reactions and 50 genes.
The model file names no subsystems; reactions are grouped by the subsystem or pathway that their identifiers have in BiGG, VMH, KEGG or MetaCyc, so a group may be only a fragment of its pathway.

1. 2',3'-cyclic-nucleotide phosphodiesterase (UMP) (periplasm), EC 3.1.4.16
   2',3'-Cyclic UMP + H2O → 3'-UMP + H+  (periplasm)
   Genes: BLW02_RS12825

2. 3'-nucleotidase (UMP) (periplasm), EC 3.1.3.6
   3'-UMP + H2O → Phosphate + Uridine  (periplasm)
   Genes: BLW02_RS12825

3. 2',3'-cyclic-nucleotide phosphodiesterase (CMP) (periplasm), EC 3.1.4.16
   2',3'-Cyclic CMP + H2O → 3'-cmp + H+  (periplasm)
   Genes: BLW02_RS12825

4. 3'-nucleotidase (CMP) (periplasm), EC 3.1.3.6
   3'-cmp + H2O → Cytidine + Phosphate  (periplasm)
   Genes: BLW02_RS12825

5. 2',3'-cyclic-nucleotide phosphodiesterase (AMP) (periplasm), EC 3.1.4.16
   2',3'-Cyclic AMP + H2O → 3'-AMP + H+  (periplasm)
   Genes: BLW02_RS12825

6. 3'-nucleotidase (AMP) (periplasm), EC 3.1.3.6
   3'-AMP + H2O → Adenosine + Phosphate  (periplasm)
   Genes: BLW02_RS12825

7. 2',3'-cyclic-nucleotide phosphodiesterase (GMP) (periplasm), EC 3.1.4.16
   2',3'-Cyclic GMP + H2O → 3'-GMP + H+  (periplasm)
   Genes: BLW02_RS12825

8. 3'-nucleotidase (GMP) (periplasm), EC 3.1.3.6
   3'-GMP + H2O → Guanosine + Phosphate  (periplasm)
   Genes: BLW02_RS12825

9. Adenylate kinase, EC 2.7.4.3
   AMP + ATP ⇌ 2 ADP  (cytosol)
   Genes: adk

10. Adentylate kinase (GTP), EC 2.7.4.4
   AMP + GTP ⇌ ADP + GDP  (cytosol)
   Genes: adk

11. AMP nucleosidase, EC 3.2.2.4
   AMP + H2O → Adenine + Alpha-D-Ribose 5-phosphate  (cytosol)
   Genes: BLW02_RS06265

12. Purine-nucleoside phosphorylase (Adenosine), EC 2.4.2.1
   Adenosine + Phosphate ⇌ Adenine + Alpha-D-Ribose 1-phosphate  (cytosol)

13. Purine-nucleoside phosphorylase (Deoxyadenosine), EC 2.4.2.1
   Deoxyadenosine + Phosphate ⇌ 2-Deoxy-D-ribose 1-phosphate + Adenine  (cytosol)

14. Deoxyuridine phosphorylase, EC 2.4.2.4
   Deoxyuridine + Phosphate ⇌ 2-Deoxy-D-ribose 1-phosphate + Uracil  (cytosol)
   Genes: BLW02_RS12130

15. Purine-nucleoside phosphorylase (Deoxyinosine), EC 2.4.2.4
   Deoxyinosine + Phosphate ⇌ 2-Deoxy-D-ribose 1-phosphate + Hypoxanthine  (cytosol)

16. Thymidine phosphorylase, EC 2.4.2.4
   Phosphate + Thymidine ⇌ 2-Deoxy-D-ribose 1-phosphate + Thymine  (cytosol)
   Genes: BLW02_RS12130

17. Hypoxanthine dehydrogenase, EC 1.17.1.4
   H2O + Hypoxanthine + NAD+ → H+ + NADH + Xanthine  (cytosol)
   Genes: BLW02_RS10500 or (WP_092696783.1 and xdhB)

18. Xanthine dehydrogenase, EC 1.17.1.4
   H2O + NAD+ + Xanthine → H+ + NADH + Urate  (cytosol)
   Genes: BLW02_RS10500 or (WP_092696783.1 and xdhB)

19. Xanthine phosphoribosyltransferase, EC 2.4.2.8
   5-Phospho-alpha-D-ribose 1-diphosphate + Xanthine → Diphosphate + Xanthosine 5'-phosphate  (cytosol)
   Genes: BLW02_RS17145

20. 5'-nucleotidase (XMP), EC 3.1.3.5
   H2O + Xanthosine 5'-phosphate → Phosphate + Xanthosine  (cytosol)
   Genes: BLW02_RS12825 or surE

21. Hypoxanthine phosphoribosyltransferase (Hypoxanthine), EC 2.4.2.8
   Hypoxanthine + 5-Phospho-alpha-D-ribose 1-diphosphate → IMP + Diphosphate  (cytosol)
   Genes: BLW02_RS17145

22. 5'-nucleotidase (IMP), EC 3.1.3.5
   H2O + IMP → Inosine + Phosphate  (cytosol)
   Genes: surE

23. Insosine kinase, EC 2.7.1.73
   ATP + Inosine → ADP + H+ + IMP  (cytosol)

24. Purine-nucleoside phosphorylase (Inosine), EC 2.4.2.15
   Inosine + Phosphate ⇌ Hypoxanthine + Alpha-D-Ribose 1-phosphate  (cytosol)

25. Purine-nucleoside phosphorylase (Guanosine), EC 2.4.2.15
   Guanosine + Phosphate ⇌ Guanine + Alpha-D-Ribose 1-phosphate  (cytosol)

26. Guanine deaminase, EC 3.5.4.3
   Guanine + H+ + H2O → Ammonium + Xanthine  (cytosol)
   Genes: guaD

27. Guanine phosphoribosyltransferase, EC 2.4.2.8
   Guanine + 5-Phospho-alpha-D-ribose 1-diphosphate → GMP + Diphosphate  (cytosol)
   Genes: BLW02_RS17145

28. Guanylate kinase (GMP:ATP), EC 2.7.4.8
   ATP + GMP ⇌ ADP + GDP  (cytosol)
   Genes: gmk

29. 5'-nucleotidase (GMP), EC 3.1.3.5
   GMP + H2O → Guanosine + Phosphate  (cytosol)
   Genes: BLW02_RS12825 or surE

30. Guanosine kinase, EC 2.7.1.73
   ATP + Guanosine → ADP + GMP + H+  (cytosol)

31. Pyrimidine-nucleoside phosphorylase (uracil), EC 2.4.2.3
   Phosphate + Uridine ⇌ Alpha-D-Ribose 1-phosphate + Uracil  (cytosol)

32. Uracil phosphoribosyltransferase, EC 2.4.2.9
   5-Phospho-alpha-D-ribose 1-diphosphate + Uracil → Diphosphate + UMP  (cytosol)
   Genes: upp or pyrR or BLW02_RS13065

33. 5'-nucleotidase (UMP), EC 3.1.3.5
   H2O + UMP → Phosphate + Uridine  (cytosol)
   Genes: BLW02_RS07385 or BLW02_RS12825 or surE

34. UMP kinase, EC 2.7.4.4
   ATP + UMP ⇌ ADP + UDP  (cytosol)
   Genes: pyrH

35. Ap4A synthetase, EC 2.7.7
   2 ATP + H+ → P1,P4-Bis(5'-adenosyl) tetraphosphate + Diphosphate  (cytosol)
   Genes: lysS

36. Ap4A hydrolase, EC 3.6.1.41
   P1,P4-Bis(5'-adenosyl) tetraphosphate + H2O → 2 ADP + 2 H+  (cytosol)
   Genes: BLW02_RS01875

37. ATP amine hydrolysis (spontaneous), EC 3.5.4.18
   ATP + H+ + H2O → ITP + Ammonium  (cytosol)
   Genes: none (spontaneous)

38. Adentylate kinase (ITP)
   AMP + ITP ⇌ ADP + IDP  (cytosol)
   Genes: adk

39. Nucleoside-triphosphatase (ITP), EC 3.6.1.5
   H2O + ITP → H+ + IDP + Phosphate  (cytosol)
   Genes: rsgA

40. Nucleoside triphosphate pyrophosphorylase (itp), EC 3.6.1.8
   H2O + ITP → H+ + IMP + Diphosphate  (cytosol)
   Genes: rdgB

41. Cytosine deaminase, EC 3.5.4.1
   Cytosine + H+ + H2O → Ammonium + Uracil  (cytosol)
   Genes: tadA

42. Diguanylate cyclase
   2 GTP → 2 Diphosphate + Cyclic diguanosine monophosphate  (cytosol)
   Genes: WP_092696703.1 or WP_092696982.1 or BLW02_RS20300 or BLW02_RS07010 or BLW02_RS07015 or BLW02_RS08940 or BLW02_RS10800 or BLW02_RS10805 or BLW02_RS11785 or BLW02_RS14165 or WP_092701502.1

43. GTP amine hydrolysis (spontaneous)
   GTP + H+ + H2O → Ammonium + XTP  (cytosol)
   Genes: none (spontaneous)

44. Nucleoside triphosphate pyrophosphorylase (xtp), EC 3.6.1.66
   H2O + XTP → H+ + Diphosphate + Xanthosine 5'-phosphate  (cytosol)
   Genes: rdgB

45. Linear diguanylate phosphodiesterase
   H2O + 5-Phosphoguanylyl(3->5)guanosine → 2 GMP + H+  (cytosol)

46. Nucleoside-diphosphate kinase (ATP:GDP), EC 2.7.4.6
   ATP + GDP ⇌ ADP + GTP  (cytosol)
   Genes: adk or ndk

47. Nucleoside-diphosphate kinase (ATP:UDP), EC 2.7.4.6
   ATP + UDP ⇌ ADP + UTP  (cytosol)
   Genes: adk or ndk

48. Ribonucleoside triphosphate reductase  UTP, EC 1.17.4.2
   Reduced thioredoxin + UTP → DUTP + H2O + Oxidized thioredoxin  (cytosol)
   Genes: BLW02_RS05290

49. DUTP diphosphatase, EC 3.6.1.23
   DUTP + H2O → DUMP + H+ + Diphosphate  (cytosol)
   Genes: dut

50. 5'-nucleotidase (dUMP), EC 3.1.3.89
   DUMP + H2O → Deoxyuridine + Phosphate  (cytosol)
   Genes: BLW02_RS07385 or BLW02_RS12825 or surE

51. Deoxyuridine kinase (ATP:Deoxyuridine), EC 2.7.1.21
   ATP + Deoxyuridine → ADP + DUMP + H+  (cytosol)

52. Thymidylate synthase, EC 2.1.1.45
   DUMP + 5,10-Methylenetetrahydrofolate → 7,8-Dihydrofolate + DTMP  (cytosol)
   Genes: BLW02_RS04945 or BLW02_RS15660

53. DTMP kinase, EC 2.7.4.9
   ATP + DTMP ⇌ ADP + DTDP  (cytosol)
   Genes: tmk

54. Nucleoside-diphosphate kinase (ATP:dTDP), EC 2.7.4.6
   ATP + DTDP ⇌ ADP + DTTP  (cytosol)
   Genes: adk or ndk

55. 5'-nucleotidase (dTMP), EC 3.1.3.89
   DTMP + H2O → Phosphate + Thymidine  (cytosol)
   Genes: BLW02_RS07385 or BLW02_RS12825 or surE

56. Uridylate kinase (dUMP), EC 2.7.4.9
   ATP + DUMP ⇌ ADP + DUDP  (cytosol)
   Genes: pyrH or tmk

57. Nucleoside-diphosphate kinase (ATP:dUDP), EC 2.7.4.6
   ATP + DUDP ⇌ ADP + DUTP  (cytosol)
   Genes: adk or ndk

58. Nicotinate-nucleotide adenylyltransferase, EC 2.7.7.18
   ATP + H+ + Nicotinate D-ribonucleotide ⇌ Deamino-NAD+ + Diphosphate  (cytosol)
   Genes: BLW02_RS14190

59. 5'-nucleotidase (dCMP), EC 3.1.3.89
   DCMP + H2O → Deoxycytidine + Phosphate  (cytosol)
   Genes: BLW02_RS12825 or surE

60. 5'-nucleotidase (CMP), EC 3.1.3.91
   CMP + H2O → Cytidine + Phosphate  (cytosol)
   Genes: BLW02_RS12825 or surE

61. Cytidine kinase (GTP), EC 2.7.1.48
   Cytidine + GTP → CMP + GDP + H+  (cytosol)

62. 5'-nucleotidase (AMP), EC 3.1.3.5
   AMP + H2O → Adenosine + Phosphate  (cytosol)
   Genes: BLW02_RS12825 or surE

63. Adenosine deaminase, EC 3.5.4.4
   Adenosine + H+ + H2O → Inosine + Ammonium  (cytosol)
   Genes: BLW02_RS01960

64. Adenosine kinase, EC 2.7.1.74
   Adenosine + ATP → ADP + AMP + H+  (cytosol)
   Genes: BLW02_RS03040 or adk

65. Nucleoside-triphosphatase (GTP), EC 3.6.5.6
   GTP + H2O → GDP + H+ + Phosphate  (cytosol)
   Genes: rsgA

66. Nucleoside triphosphate pyrophosphorylase (gtp), EC 3.6.1.8
   GTP + H2O → GMP + H+ + Diphosphate  (cytosol)
   Genes: BLW02_RS18065

67. Ribonucleoside-diphosphate reductase (ADP), EC 1.17.4.1
   ADP + Reduced thioredoxin → DADP + H2O + Oxidized thioredoxin  (cytosol)
   Genes: trxA or BLW02_RS05935 or trxA or (BLW02_RS03025 and BLW02_RS03030)

68. Deoxyadenylate kinase, EC 2.7.4.3
   ATP + DAMP ⇌ ADP + DADP  (cytosol)
   Genes: BLW02_RS06440 or adk

69. Nucleoside-diphosphate kinase (ATP:dADP), EC 2.7.4.6
   ATP + DADP ⇌ ADP + DATP  (cytosol)
   Genes: adk or ndk

70. DATP amine hydrolysis (spontaneous)
   DATP + H+ + H2O → DITP + Ammonium  (cytosol)
   Genes: none (spontaneous)

71. Nucleoside triphosphate pyrophosphorylase (ditp), EC 3.6.1.66
   DITP + H2O → DIMP + H+ + Diphosphate  (cytosol)
   Genes: rdgB

72. 5'-nucleotidase (dIMP)
   DIMP + H2O → Deoxyinosine + Phosphate  (cytosol)
   Genes: surE

73. Nucleoside triphosphate pyrophosphorylase (datp), EC 3.6.1.19
   DATP + H2O → DAMP + H+ + Diphosphate  (cytosol)
   Genes: nudB

74. 5'-nucleotidase (dAMP), EC 3.1.3.89
   DAMP + H2O → Deoxyadenosine + Phosphate  (cytosol)
   Genes: BLW02_RS12825 or surE

75. Deoxyadenosine deaminase, EC 3.5.4.4
   Deoxyadenosine + H+ + H2O → Deoxyinosine + Ammonium  (cytosol)
   Genes: BLW02_RS01960

76. Ribonucleoside-diphosphate reductase (GDP), EC 1.17.4.1
   GDP + Reduced thioredoxin → DGDP + H2O + Oxidized thioredoxin  (cytosol)
   Genes: trxA or BLW02_RS05935 or trxA or (BLW02_RS03025 and BLW02_RS03030)

77. Deoxyguanylate kinase (dGMP:ATP), EC 2.7.4.8
   ATP + DGMP ⇌ ADP + DGDP  (cytosol)
   Genes: gmk

78. Nucleoside-diphosphate kinase (ATP:dGDP), EC 2.7.4.6
   ATP + DGDP ⇌ ADP + DGTP  (cytosol)
   Genes: adk or ndk

79. Nucleoside triphosphate pyrophosphorylase (dgtp), EC 3.6.1.19
   DGTP + H2O → DGMP + H+ + Diphosphate  (cytosol)
   Genes: BLW02_RS18065

80. 5'-nucleotidase (dGMP), EC 3.1.3.89
   DGMP + H2O → Deoxyguanosine + Phosphate  (cytosol)
   Genes: BLW02_RS12825 or surE

81. Nucleoside triphosphate tripolyhydrolase, EC 3.1.5.1
   DGTP + H2O → Deoxyguanosine + Inorganic triphosphate  (cytosol)
   Genes: BLW02_RS15290

82. Ribonucleoside-diphosphate reductase (UDP), EC 1.17.4.1
   Reduced thioredoxin + UDP → DUDP + H2O + Oxidized thioredoxin  (cytosol)
   Genes: trxA or BLW02_RS05935 or trxA or (BLW02_RS03025 and BLW02_RS03030)

83. Ribonucleoside triphosphate reductase  ATP, EC 1.17.4.2
   ATP + Reduced thioredoxin → DATP + H2O + Oxidized thioredoxin  (cytosol)
   Genes: BLW02_RS05290

84. Ribonucleoside triphosphate reductase  GTP, EC 1.17.4.2
   GTP + Reduced thioredoxin → DGTP + H2O + Oxidized thioredoxin  (cytosol)
   Genes: BLW02_RS05290

85. DCTP deaminase, EC 3.5.4.13
   DCTP + H+ + H2O → DUTP + Ammonium  (cytosol)
   Genes: dcd

86. Nucleoside-diphosphate kinase (ATP:CDP), EC 2.7.4.6
   ATP + CDP ⇌ ADP + CTP  (cytosol)
   Genes: adk or ndk

87. Nucleoside-triphosphatase (CTP), EC 3.6.1.5
   CTP + H2O → CDP + H+ + Phosphate  (cytosol)
   Genes: rsgA

88. Ribonucleoside-diphosphate reductase (CDP), EC 1.17.4.1
   CDP + Reduced thioredoxin → DCDP + H2O + Oxidized thioredoxin  (cytosol)
   Genes: trxA or BLW02_RS05935 or trxA or (BLW02_RS03025 and BLW02_RS03030)

89. Nucleoside-diphosphate kinase (ATP:dCDP), EC 2.7.4.6
   ATP + DCDP ⇌ ADP + DCTP  (cytosol)
   Genes: adk or ndk

90. Ribonucleoside triphosphate reductase  CTP, EC 1.17.4.2
   CTP + Reduced thioredoxin → DCTP + H2O + Oxidized thioredoxin  (cytosol)
   Genes: BLW02_RS05290